Organism: Flavobacterium nitrogenifigens. Proteins placed by automatic annotation (unreviewed entries).

Sub-pathway: protein N(6)-(lipoyl)lysine from octanoyl-[acyl-carrier-protein]
Step 1 of 2: lipoyl(octanoyl) transferase (EC 2.3.1.181). Genes: lipB (SAMN06265220_10571, A0A521ET70), lipB (HNP37_004552, A0A7W7J1R8)
  octanoyl-[ACP] + L-lysyl-[protein] = N(6)-octanoyl-L-lysyl-[protein] + holo-[ACP] + H(+) [RHEA:17665]
Step 2 of 2: lipoyl synthase (EC 2.8.1.8). Genes: lipA (SAMN06265220_104242, A0A521EFJ3), lipA (HNP37_003648, A0A7W7IZU8)
  [[Fe-S] cluster scaffold protein carrying a second [4Fe-4S](2+) cluster] + N(6)-octanoyl-L-lysyl-[protein] + 2 oxidized [2Fe-2S]-[ferredoxin] + 2 S-adenosyl-L-methionine + 4 H(+) = [[Fe-S] cluster scaffold protein] + N(6)-[(R)-dihydrolipoyl]-L-lysyl-[protein] + 4 Fe(3+) + 2 hydrogen sulfide + 2 5'-deoxyadenosine + 2 L-methionine + 2 reduced [2Fe-2S]-[ferredoxin] [RHEA:16585]

Pathway: protein lipoylation via endogenous pathway (protein modification) in Flavobacterium nitrogenifigens.
